Organism: Pseudooceanicola marinus. Proteins placed by automatic annotation (unreviewed entries).

Member: tRNA (guanine(46)-N(7))-methyltransferase (EC 2.1.1.33). Genes: trmB (PSM7751_03333, A0A1X6ZYS1)
  guanosine(46) in tRNA + S-adenosyl-L-methionine = N(7)-methylguanosine(46) in tRNA + S-adenosyl-L-homocysteine [RHEA:42708]

Pathway: N(7)-methylguanine-tRNA biosynthesis (trna modification) in Pseudooceanicola marinus.
